5-phospho-alpha-D-ribose 1-diphosphate biosynthesis in Achromobacter kerstersii

Class: Metabolic intermediate biosynthesis. Proteins placed by automatic annotation (unreviewed entries).

Sub-pathway: 5-phospho-alpha-D-ribose 1-diphosphate from D-ribose 5-phosphate (route I)
Step 1 of 1: ribose-phosphate diphosphokinase (EC 2.7.6.1). Genes: prs_2 (LMG3441_04310, A0A6S7BSH1)
  D-ribose 5-phosphate + ATP = 5-phospho-alpha-D-ribose 1-diphosphate + AMP + H(+) [RHEA:15609]

Sub-pathway: 5-phospho-alpha-D-ribose 1-diphosphate from D-ribose 5-phosphate (route II)
Step 3 of 3: ribose 1,5-bisphosphate phosphokinase (EC 2.7.4.23). Genes: phnN (LMG3441_05152, A0A6S7ALD1)
  alpha-D-ribose 1,5-bisphosphate + ATP = 5-phospho-alpha-D-ribose 1-diphosphate + ADP [RHEA:20109]
